MapMan bin: Protein homeostasis > autophagy
Species: Physcomitrium patens
Database: MapMan bin assignment (MapMan store resource 542)
Identifier: 19.3
Parent bin: Protein homeostasis
Child terms with annotated genes: Protein homeostasis > autophagy > initiation complex (9); Protein homeostasis > autophagy > nucleation complexes (11); Protein homeostasis > autophagy > phagophore expansion (34)

Protein homeostasis > autophagy > initiation complex (9):
pp3c11_5110v3.1, pp3c18_19590v3.1, pp3c19_12090v3.1, pp3c19_5230v3.1, pp3c1_24110v3.1, pp3c1_24111v3.1, pp3c21_2050v3.1, pp3c22_15890v3.1, pp3c2_10630v3.1

Protein homeostasis > autophagy > nucleation complexes (11):
pp3c10_4130v3.1, pp3c10_8910v3.1, pp3c12_900v3.1, pp3c12_920v3.1, pp3c14_26480v3.1, pp3c15_10000v3.1, pp3c17_680v3.1, pp3c17_710v3.1, pp3c1_21510v3.1, pp3c5_11170v3.1, pp3c9_3860v3.1

Protein homeostasis > autophagy > phagophore expansion (34):
pp3c10_9800v3.1, pp3c11_16970v3.1, pp3c11_22820v3.1, pp3c11_970v3.1, pp3c13_15610v3.1, pp3c14_15040v3.1, pp3c14_15110v3.1, pp3c14_15140v3.1, pp3c14_15141v3.1, pp3c14_20650v3.1, pp3c17_4970v3.1, pp3c17_5780v3.1, pp3c1_32170v3.1, pp3c1_32190v3.1, pp3c1_39330v3.1, pp3c20_18810v3.1, pp3c23_21740v3.1, pp3c23_8190v3.1, pp3c24_5800v3.1, pp3c24_8100v3.1, pp3c26_2050v3.1, pp3c2_1820v3.1, pp3c2_28750v3.1, pp3c2_6010v3.1, pp3c4_11110v3.1,
pp3c4_29920v3.1, pp3c5_3050v3.1, pp3c5_5710v3.1, pp3c6_26220v3.1, pp3c7_280v3.1, pp3c7_8510v3.1, pp3c7_8990v3.1, pp3c8_11900v3.1, pp3c8_5760v3.1
